Xylan degradation in Gracilibacillus boraciitolerans JCM 21714

Class: Glycan degradation. Proteins placed by automatic annotation (unreviewed entries).

Other members. Genes: JCM21714_3035 (W4VLA4)
